Organism: Zea mays

Ligands in cell-cell communication lists:
- A0A1D6GLS4: listed by PlantPhoneDB; from orthologs
- A0A317Y887: listed by PlantPhoneDB; from orthologs
- A0A3L6DHT4: listed by PlantPhoneDB; from orthologs
- A0A3L6EUV6: listed by PlantPhoneDB; from orthologs
- A0A3L6FNT4: listed by PlantPhoneDB; from orthologs
- B4G1Q6: listed by PlantPhoneDB; from orthologs
- B6SJS2: listed by PlantPhoneDB; from orthologs
- B6TS23: listed by PlantPhoneDB; from orthologs
- LOC100501905: listed by PlantPhoneDB; from orthologs
- LOC103631733: listed by PlantPhoneDB; from orthologs
- LOC103639570: listed by PlantPhoneDB; from orthologs

Receptor: A0A3L6FJI7